Target: YIF1A
Organism: Homo sapiens
Evidence: text mining, prediction, high-throughput screens or automatic expansion of pathway diagrams; not curated as such by hand
Identifier: O95070
Protein name: Protein YIF1A

Text-mined or predicted regulation:
- FOS (Protein c-Fos) regulates transcription of YIF1A [ENCODE-proximal, PAZAR, DoRothEA confidence D; PMID 20139302]
- Transcription factors without a cited paper, each regulates transcription of YIF1A: CEBPZ, IRF3 [ReMap, DoRothEA confidence D]; CTCF, EGR1, ETS1, HNF4A, TFAP2C [PAZAR, DoRothEA confidence D]; E2F4 [ARACNe-GTEx, PAZAR, DoRothEA confidence D]; MYC [RegNetwork, TRED, DoRothEA confidence D]; NFYA, NFYB, REST [ENCODE-proximal]